Pathway: Base excision repair - Oncorhynchus nerka (sockeye salmon)
KEGG pathway one03410
Organism: Oncorhynchus nerka (sockeye salmon) (Eukaryotes > Animals > Fishes > other Teleostei)
The steps and any description are KEGG's general ones. This genome's genes are matched to them by orthology.
Class: Genetic Information Processing > Replication and repair

[Genes]
- pole (115139761): DNA polymerase epsilon catalytic subunit A [K02324; EC 2.7.7.7]
- pole2 (115146451): DNA polymerase epsilon subunit 2 isoform X1 [K02325; EC 2.7.7.7]
- pole3 (115118892): DNA polymerase epsilon subunit 3 [K02326; EC 2.7.7.7]
- pold2 (115140294): DNA polymerase delta subunit 2 [K02328]
- polb (115111719): DNA polymerase beta [K02330; EC 2.7.7.7, 4.2.99.-]
- 115109539: DNA polymerase subunit gamma-1-like isoform X1 [K02332; EC 2.7.7.7]
- polg2 (115142601): DNA polymerase gamma 2 [K02333]
- pold3 (115135583): DNA polymerase delta subunit 3 [K03504]
- pold4 (115145777): DNA polymerase delta subunit 4 [K03505]
- 115107383: DNA polymerase epsilon subunit 4-like isoform X1 [K03506; EC 2.7.7.7]
- pole4 (115109220): DNA polymerase epsilon subunit 4-like [K03506; EC 2.7.7.7]
- poll (115125383): DNA polymerase lambda-like [K03512; EC 2.7.7.7, 4.2.99.-]
- mutyh (115108089): adenine DNA glycosylase isoform X1 [K03575; EC 3.2.2.31]
- unga (115140125): uracil-DNA glycosylase isoform X1 [K03648; EC 3.2.2.27]
- 115110356: DNA-3-methyladenine glycosylase-like [K03652; EC 3.2.2.21]
- ogg1 (115102058): N-glycosylase/DNA lyase [K03660; EC 3.2.2.-, 4.2.99.18]
- fen1 (115104860): flap endonuclease 1 [K04799; EC 3.1.-.-]
- 115114106: probable flap endonuclease 1 homolog isoform X1 [K04799; EC 3.1.-.-]
- 115111741: proliferating cell nuclear antigen [K04802]
- 115140206: proliferating cell nuclear antigen-like [K04802]
- 115123785: actin cytoskeleton-regulatory complex protein PAN1-like [K07759; EC 3.2.1.143]
- pnkp (115141630): bifunctional polynucleotide phosphatase/kinase isoform X1 [K08073; EC 3.1.3.32, 2.7.1.78]
- neil1 (115120365): endonuclease 8-like 1 isoform X1 [K10567; EC 3.2.2.-, 4.2.99.18]
- neil3 (115130805): endonuclease 8-like 3 [K10569; EC 3.2.2.-, 4.2.99.18]
- lig1 (115115334): DNA ligase 1 [K10747; EC 6.5.1.1, 6.5.1.6, 6.5.1.7]
- 115108445: replication factor C subunit 4-like isoform X1 [K10755]
- rfc5 (115117083): replication factor C subunit 3/5 [K10756]
- apex1 (115107150): DNA-(apurinic or apyrimidinic site) lyase [K10771; EC 3.1.11.2]
- nthl1 (115117842): endonuclease III-like protein 1 [K10773; EC 3.2.2.-, 4.2.99.18]
- lig3 (115136099): DNA ligase 3 [K10776; EC 6.5.1.1]
- parp2 (115114658): poly [ADP-ribose] polymerase 2 [K10798, K28005; EC 2.4.2.-, 2.4.2.30]
- parp4 (115128562): protein mono-ADP-ribosyltransferase PARP4 isoform X1 [K10798; EC 2.4.2.-]
- parp3 (115140140): protein mono-ADP-ribosyltransferase PARP3 [K10798; EC 2.4.2.-]
- 115142318: protein mono-ADP-ribosyltransferase PARP3-like [K10798; EC 2.4.2.-]
- smug1 (115146060): single-strand selective monofunctional uracil DNA glycosylase [K10800; EC 3.2.2.-]
- mbd4 (115131855): methyl-CpG-binding domain protein 4 [K10801; EC 3.2.2.-]
- 115106798: high mobility group-T protein-like [K10802]
- 115126820: high mobility group-T protein-like [K10802]
- 115137171: high mobility group protein B1-like [K10802]
- hmgb1a (115146865): high mobility group protein B1 isoform X1 [K10802]
- tdp1 (115145888): tyrosyl-DNA phosphodiesterase 1 [K10862; EC 3.1.4.-]
- aptx (115111255): aprataxin [K10863; EC 3.6.1.70, 3.6.1.71, 3.6.1.72]
- adprs (115138676): ADP-ribose glycohydrolase ARH3 [K11687; EC 3.2.1.143]
- 115134518: G/T mismatch-specific thymine DNA glycosylase-like [K20813; EC 3.2.2.29]
- 115134519: G/T mismatch-specific thymine DNA glycosylase-like isoform X1 [K20813; EC 3.2.2.29]
- 115144706: G/T mismatch-specific thymine DNA glycosylase-like [K20813; EC 3.2.2.29]
- 115144708: G/T mismatch-specific thymine DNA glycosylase-like isoform X1 [K20813; EC 3.2.2.29]
- parp1 (115139239): poly [ADP-ribose] polymerase 1 [K24070; EC 2.4.2.30]
